# Steroid degradation - Xanthobacter versatilis
KEGG pathway xau00984
Organism: Xanthobacter versatilis (Prokaryotes > Bacteria > Alphaproteobacteria > Xanthobacter)
Derived from the reference map by orthology, which does not show that the pathway is active here.
Class: Metabolism > Xenobiotics biodegradation and metabolism

[Reactions]
- 3-Hydroxy-9,10-secoandrosta-1,3,5(10)-triene-9,17-dione => 3,4-Dihydroxy-9,10-secoandrosta-1,3,5(10)-triene-9,17-dione. 3-Hydroxy-9,10-secoandrosta-1,3,5(10)-triene-9,17-dione + Reduced FMN + Oxygen <=> 3,4-Dihydroxy-9,10-secoandrosta-1,3,5(10)-triene-9,17-dione + FMN + H2O (R09819, EC 1.14.14.12). Catalysed by 3-hydroxy-9,10-secoandrosta-1,3,5(10)-triene-9,17-dione monooxygenase: Xaut_0933.
- 3-[(3aS,4S,5R,7aS)-5-Hydroxy-7a-methyl-1-oxooctahydro-1H-inden-4-yl]-3-oxopropanoyl-CoA => Acetyl-CoA + (3aS,4S,5R,7aS)-5-Hydroxy-7a-methyl-1-oxooctahydro-1H-indene-4-carboxyl-CoA. 3-[(3aS,4S,5R,7aS)-5-Hydroxy-7a-methyl-1-oxooctahydro-1H-inden-4-yl]-3-oxopropanoyl-CoA + CoA <=> (3aS,4S,5R,7aS)-5-Hydroxy-7a-methyl-1-oxooctahydro-1H-indene-4-carboxyl-CoA + Acetyl-CoA (R13479, EC 2.3.1.16). Catalysed by acetyl-CoA acyltransferase: Xaut_0625, Xaut_4443.
- 9-Carboxy-6-methyl-3,7-dioxononanoyl-CoA => Acetyl-CoA + 7-Carboxy-4-methyl-5-oxoheptanoyl-CoA. 9-Carboxy-6-methyl-3,7-dioxononanoyl-CoA + CoA <=> 7-Carboxy-4-methyl-5-oxoheptanoyl-CoA + Acetyl-CoA (R13483, EC 2.3.1.16). Catalysed by acetyl-CoA acyltransferase: Xaut_0625, Xaut_4443.
- (25R)-3-Oxocholest-4-en-26-oyl-CoA <=> (25S)-3-Oxocholest-4-en-26-oyl-CoA (R13462, EC 5.1.99.4). Catalysed by alpha-methylacyl-CoA racemase: Xaut_3575.
- 3,24-Dioxocholest-4-en-26-oyl-CoA => Propanoyl-CoA + 3-Oxochol-4-en-24-oyl-CoA. 3,24-Dioxocholest-4-en-26-oyl-CoA + CoA <=> 3-Oxochol-4-en-24-oyl-CoA + Propanoyl-CoA (R13467, EC 2.3.1.16). Catalysed by acetyl-CoA acyltransferase: Xaut_0625, Xaut_4443.
- 3,22-Dioxochol-4-en-24-oyl-CoA => Acetyl-CoA + 3-Oxopregnene-20-carboxyl-CoA. 3,22-Dioxochol-4-en-24-oyl-CoA + CoA <=> 3-Oxopregnene-20-carboxyl-CoA + Acetyl-CoA (R13471, EC 2.3.1.16). Catalysed by acetyl-CoA acyltransferase: Xaut_0625, Xaut_4443.
